One subsystem of AGORA2 Acidaminococcus fermentans DSM 20731, a genome-scale metabolic model of Acidaminococcus fermentans DSM 20731, version 2.01: 6 reactions and 5 genes.

1. 8-amino-7-oxononanoate synthase, EC 2.3.1.47
   L-alanine + H+ + Pimeloyl-CoA <=> 8-Amino-7-oxononanoate + CO2 + CoA  (cytosol)

2. adenosylmethionine-8-amino-7-oxononanoate transaminase, EC 2.6.1.62
   8-Amino-7-oxononanoate + S-Adenosyl-L-methionine <=> S-Adenosyl-4-methylthio-2-oxobutanoate + 7,8-Diaminononanoate  (cytosol)
   Genes: 591001.3.60.peg

3. dethiobiotin synthase, EC 6.3.3.3
   ATP + CO2 + 7,8-Diaminononanoate => ADP + Dethiobiotin + 3 H+ + phosphate  (cytosol)
   Genes: 591001.3.59.peg

4. Biotin synthase, EC 2.8.1.6
   S-Adenosyl-L-methionine + Dethiobiotin + Sulfur => Biotin + 5-Deoxyadenosine + H+ + L-methionine  (cytosol)
   Genes: 591001.3.1520.peg

5. biotin-carboxyl-carrier-protein:carbon-dioxide ligase (ADP-forming)
   Holocarboxylase (biotin covalent bound to Lys residue of apoC) + ATP + Bicarbonate => ADP + Carboxybiotin-carboxyl-carrier protein + H+ + phosphate  (cytosol)
   Genes: unknown gene and g.2555.peg.399 and unknown genes

6. Biotinidase (Biotin), EC 3.5.1.12
   Biocytin + H2O => Biotin + L-lysine  (cytosol)
   Genes: g.2555.peg.1984

Genes: 591001.3.60.peg, g.2555.peg.399, g.2555.peg.1984, 591001.3.1520.peg, 591001.3.59.peg

Subsystem: Biotin metabolism